Glycolysis in Punica granatum

Class: Carbohydrate degradation. Proteins placed by automatic annotation (unreviewed entries).

Sub-pathway: D-glyceraldehyde 3-phosphate and glycerone phosphate from D-glucose
Step 1 of 4: hexokinase (EC 2.7.1.1). Genes: LOC116199615 (A0A218W0M9), LOC116193808 (A0A218XI97), CRG98_029555 (A0A2I0J1D4), CRG98_029552 (A0A2I0J1F0), CRG98_003333 (A0A2I0L693)
  a D-hexose + ATP = a D-hexose 6-phosphate + ADP + H(+) [RHEA:22740]
  D-fructose + ATP = D-fructose 6-phosphate + ADP + H(+) [RHEA:16125]
Step 2 of 4: glucose-6-phosphate isomerase (EC 5.3.1.9). Genes: LOC116192002 (A0A218WF62), pgi (CRG98_034468, A0A2I0IMC6), pgi (CRG98_020612, A0A2I0JRW8), pgi (CRG98_020611, A0A2I0JT43), LOC116214697 (A0A6P8EHQ5)
  alpha-D-glucose 6-phosphate = beta-D-fructose 6-phosphate [RHEA:11816]
Step 3 of 4: diphosphate--fructose-6-phosphate 1-phosphotransferase (EC 2.7.1.90). Genes: LOC116202948 (A0A218XEJ2), LOC116208618 (A0A218XL33), CRG98_022209 (A0A2I0JM49), PFP-BETA (CRG98_013175, A0A2I0KDX2), PFP-ALPHA (CRG98_007902, A0A2I0KTM0), LOC116201662 (A0A6P8CVK7)
  beta-D-fructose 6-phosphate + diphosphate = beta-D-fructose 1,6-bisphosphate + phosphate + H(+) [RHEA:13613]
Step 3 of 4: 6-phosphofructokinase (EC 2.7.1.11). Genes: LOC116208252 (A0A218XKB6), PFK (CRG98_040127, A0A2I0I661), PFK (CRG98_032441, A0A2I0IU46), CRG98_030547 (A0A2I0IYR1), PFK (CRG98_013497, A0A2I0KC25), CRG98_003628 (A0A2I0L5S5), LOC116189992 (A0A6P8C141), LOC116194711 (A0A6P8C980), LOC116201035 (A0A6P8CTD9), LOC116201158 (A0A6P8D170), LOC116204200 (A0A6P8DCA9), LOC116214121 (A0A6P8E5Q9)
  beta-D-fructose 6-phosphate + ATP = beta-D-fructose 1,6-bisphosphate + ADP + H(+) [RHEA:16109]
Step 4 of 4: fructose-bisphosphate aldolase (EC 4.1.2.13). Genes: LOC116196171 (A0A218VUH2), CDL15_Pgr026788 (A0A218WMH3), CDL15_Pgr002078 (A0A218XC41), CDL15_Pgr012152 (A0A218XNP0), CRG98_046969 (A0A2I0HLQ1), CRG98_024857 (A0A2I0JES6), CRG98_019808 (A0A2I0JU66), CRG98_015455 (A0A2I0K6D4), CRG98_009577 (A0A2I0KNA9), CRG98_009578 (A0A2I0KNB4), LOC116205580 (A0A6P8DHY2), LOC116212001 (A0A6P8EAS7)
  beta-D-fructose 1,6-bisphosphate = D-glyceraldehyde 3-phosphate + dihydroxyacetone phosphate [RHEA:14729]

Sub-pathway: pyruvate from D-glyceraldehyde 3-phosphate
Step 3 of 5: phosphoglycerate mutase (2,3-diphosphoglycerate-dependent) (EC 5.4.2.11); phosphoglycerate mutase (2,3-diphosphoglycerate-independent) (EC 5.4.2.12). Genes: LOC116200784 (A0A218X9G6), CRG98_038537 (A0A2I0IAI9), CRG98_034947 (A0A2I0IKS2), LOC116206864 (A0A6P8DG65)
  (2R)-2-phosphoglycerate = (2R)-3-phosphoglycerate [RHEA:15901]
Step 5 of 5: pyruvate kinase (EC 2.7.1.40). Genes: LOC116196147 (A0A218WGJ1), CDL15_Pgr013104 (A0A218WJ13), CDL15_Pgr003076 (A0A218X138), CRG98_046976 (A0A2I0HLM7), CRG98_022459 (A0A2I0JLL1), CRG98_022460 (A0A2I0JMP5), CRG98_021996 (A0A2I0JN10), CRG98_018257 (A0A2I0JYH9), CRG98_016137 (A0A2I0K5M6), CRG98_015625 (A0A2I0K5Y2), CRG98_008060 (A0A2I0KTA5), CRG98_007063 (A0A2I0KVQ8), LOC116193502 (A0A6P8C3J7), LOC116196264 (A0A6P8CFD9), LOC116197793 (A0A6P8CNG2), LOC116197775 (A0A6P8CRE8), LOC116201704 (A0A6P8CXX5), LOC116203961 (A0A6P8DJQ0), LOC116210621 (A0A6P8DXN1), LOC116208054 (A0A6P8DXR7)
  pyruvate + ATP = phosphoenolpyruvate + ADP + H(+) [RHEA:18157]

Not placed at a step:
Other members. Genes: CDL15_Pgr008765 (A0A218VY91), LOC116207710 (A0A218XC43), CRG98_050108 (A0A2I0GT29), CRG98_049812 (A0A2I0H1X6), CRG98_038676 (A0A2I0IAC5), CRG98_037341 (A0A2I0IE39), CRG98_037340 (A0A2I0IE43), CRG98_027553 (A0A2I0J7B9), CRG98_021787 (A0A2I0JPA8), CRG98_022004 (A0A2I0JQB8), CRG98_016138 (A0A2I0K4J9), CRG98_013135 (A0A2I0KD69), CRG98_013134 (A0A2I0KD81), CRG98_011053 (A0A2I0KJ66), CRG98_008139 (A0A2I0KUF3), CRG98_007051 (A0A2I0KVN0), LOC116189114 (A0A6P8BUD5), LOC116193502 (A0A6P8C6H2), LOC116195861 (A0A6P8CB95), LOC116196058 (A0A6P8CC44), LOC116196549 (A0A6P8CDZ0), LOC116195373 (A0A6P8CG09), LOC116199524 (A0A6P8CPW9), LOC116200255 (A0A6P8CSZ6), LOC116201868 (A0A6P8CWR0), LOC116208886 (A0A6P8DYM7), LOC116211459 (A0A6P8E2A9), LOC116211556 (A0A6P8E5R8), LOC116213413 (A0A6P8EFJ5), LOC116214263 (A0A6P8EJH9)
